A KEGG organism pathway
Organism: Pseudomonas nunensis (Prokaryotes > Bacteria > other Gammaproteobacteria > Pseudomonas)
Projected from a reference pathway through KEGG orthologs, so not all of it need apply to this organism.
Only part of this genome's gene assignments is listed here.

Reaction sequence 1 (genes listed for only part of it):
Step 1: Catechol => cis,cis-Muconate. Catechol + Oxygen <=> cis,cis-Muconate (R00817, EC 1.13.11.1). Catalysed by catechol 1,2-dioxygenase: catA (NK667_09035).
Step 2: cis,cis-Muconate <=> (S)-5-Oxo-2,5-dihydrofuran-2-acetate. Reaction R06989.
Step 3: (S)-5-Oxo-2,5-dihydrofuran-2-acetate <=> 2-Oxo-2,3-dihydrofuran-5-acetate (R06990, EC 5.3.3.4). Catalysed by muconolactone D-isomerase: catC (NK667_09030).
Step 4: 2-Oxo-2,3-dihydrofuran-5-acetate => 3-Oxoadipate. 2-Oxo-2,3-dihydrofuran-5-acetate + H2O <=> 3-Oxoadipate (R02991, EC 3.1.1.24). Catalysed by 3-oxoadipate enol-lactonase: pcaD (NK667_20750).

Further reactions:
* Cyclohexane-1-carboxylate => trans-4-Hydroxycyclohexanecarboxylate. Cyclohexane-1-carboxylate + 2 Reduced ferredoxin + Oxygen + 2 H+ <=> trans-4-Hydroxycyclohexanecarboxylate + 2 Oxidized ferredoxin + H2O (R13327, EC 1.14.15.40). Catalysed by ferredoxin, 2Fe-2S: fdx (NK667_01135).
* 2-Hydroxymuconate <=> gamma-Oxalocrotonate (R03966, EC 5.3.2.6). Catalysed by 4-oxalocrotonate tautomerase: NK667_15650.
* 3-Oxoadipyl-CoA => Succinyl-CoA + Acetyl-CoA. Succinyl-CoA + Acetyl-CoA <=> CoA + 3-Oxoadipyl-CoA (R00829, EC 2.3.1.16, 2.3.1.174). Catalysed by acetyl-CoA acyltransferase: NK667_03860, fadA (NK667_17560); 3-oxoadipyl-CoA thiolase: pcaF (NK667_20780).
* 3,4-Dihydroxybenzoate => 3-Carboxy-cis,cis-muconate. 3,4-Dihydroxybenzoate + Oxygen <=> 3-Carboxy-cis,cis-muconate (R01631, EC 1.13.11.3). Catalysed by protocatechuate 3,4-dioxygenase, alpha subunit: pcaG (NK667_20770); protocatechuate 3,4-dioxygenase, beta subunit: pcaH (NK667_20775).
* 3-Carboxy-cis,cis-muconate => 2-Carboxy-2,5-dihydro-5-oxofuran-2-acetate. 2-Carboxy-2,5-dihydro-5-oxofuran-2-acetate <=> 3-Carboxy-cis,cis-muconate (R03307, EC 5.5.1.2). Catalysed by 3-carboxy-cis,cis-muconate cycloisomerase: NK667_20755.
* 2-Carboxy-2,5-dihydro-5-oxofuran-2-acetate <=> 2-Oxo-2,3-dihydrofuran-5-acetate. 2-Carboxy-2,5-dihydro-5-oxofuran-2-acetate <=> 2-Oxo-2,3-dihydrofuran-5-acetate + CO2 (R03470, EC 4.1.1.44). Catalysed by 4-carboxymuconolactone decarboxylase: pcaC (NK667_20745), NK667_22975.
* 4-Hydroxybenzoate <=> 3,4-Dihydroxybenzoate. 4-Hydroxybenzoate + Oxygen + NADPH + H+ <=> 3,4-Dihydroxybenzoate + NADP+ + H2O (R01298, EC 1.14.13.2). Catalysed by p-hydroxybenzoate 3-monooxygenase: pobA (NK667_01870).
* 4-Hydroxybenzoyl-CoA => 4-Hydroxybenzoate. 4-Hydroxybenzoyl-CoA + H2O <=> 4-Hydroxybenzoate + CoA (R01301, EC 3.1.2.23). Catalysed by 4-hydroxybenzoyl-CoA thioesterase: ybgC (NK667_02240).
* 3-Hydroxypimeloyl-CoA => 3-Oxopimeloyl-CoA. 3-Hydroxypimeloyl-CoA + NAD+ <=> 3-Oxopimeloyl-CoA + NADH + H+ (R05305, EC 1.1.1.35). Catalysed by 3-hydroxyacyl-CoA dehydrogenase / enoyl-CoA hydratase / 3-hydroxybutyryl-CoA epimerase: NK667_18195; 3-hydroxyacyl-CoA dehydrogenase / enoyl-CoA hydratase / 3-hydroxybutyryl-CoA epimerase / enoyl-CoA isomerase: fadB (NK667_17565).
* 3-Oxopimeloyl-CoA => Glutaryl-CoA. 3-Oxopimeloyl-CoA + CoA <=> Glutaryl-CoA + Acetyl-CoA (R05586, EC 2.3.1.16). Catalysed by acetyl-CoA acyltransferase: NK667_03860, fadA.
* Crotonoyl-CoA => (S)-3-Hydroxybutanoyl-CoA. (S)-3-Hydroxybutanoyl-CoA <=> Crotonoyl-CoA + H2O (R03026, EC 4.2.1.17). Catalysed by enoyl-CoA hydratase: NK667_10435; 3-hydroxyacyl-CoA dehydrogenase / enoyl-CoA hydratase / 3-hydroxybutyryl-CoA epimerase: NK667_18195; 3-hydroxyacyl-CoA dehydrogenase / enoyl-CoA hydratase / 3-hydroxybutyryl-CoA epimerase / enoyl-CoA isomerase: fadB.
* Acetoacetyl-CoA => Acetyl-CoA. 2 Acetyl-CoA <=> CoA + Acetoacetyl-CoA (R00238, EC 2.3.1.16, 2.3.1.9). Catalysed by acetyl-CoA C-acetyltransferase: NK667_07890, NK667_10420, NK667_11185, NK667_18200, NK667_23840; acetyl-CoA acyltransferase: NK667_03860, fadA.
* Benzoate => (1R,6S)-1,6-Dihydroxycyclohexa-2,4-diene-1-carboxylate. Benzoate + NADH + H+ + Oxygen <=> (1R,6S)-1,6-Dihydroxycyclohexa-2,4-diene-1-carboxylate + NAD+ (R05621, EC 1.14.12.10). Catalysed by benzoate/toluate 1,2-dioxygenase subunit alpha: benA (NK667_09045); benzoate/toluate 1,2-dioxygenase subunit beta: benB (NK667_09050); benzoate/toluate 1,2-dioxygenase reductase component: benC (NK667_09055).
* (1R,6S)-1,6-Dihydroxycyclohexa-2,4-diene-1-carboxylate => Catechol. (1R,6S)-1,6-Dihydroxycyclohexa-2,4-diene-1-carboxylate + NAD+ <=> Catechol + NADH + CO2 + H+ (R00813, EC 1.3.1.25). Catalysed by dihydroxycyclohexadiene carboxylate dehydrogenase: NK667_09060.
* Benzoate => (1R,6S)-1,6-Dihydroxycyclohexa-2,4-diene-1-carboxylate. Benzoate + NADPH + H+ + Oxygen <=> (1R,6S)-1,6-Dihydroxycyclohexa-2,4-diene-1-carboxylate + NADP+ (R05622, EC 1.14.12.10). Catalysed by benzoate/toluate 1,2-dioxygenase subunit alpha: benA; benzoate/toluate 1,2-dioxygenase subunit beta: benB; benzoate/toluate 1,2-dioxygenase reductase component: benC.

The pathway described above: Benzoate degradation - Pseudomonas nunensis
KEGG pathway pnb00362
Class: Metabolism > Xenobiotics biodegradation and metabolism

Modules complete in this genome:
* Benzoate degradation, benzoate => catechol / methylbenzoate => methylcatechol (M00551)
* Catechol ortho-cleavage, catechol => 3-oxoadipate (M00568)
